Organism: Uria aalge. Proteins placed by automatic annotation (unreviewed entries).

Member: NADP-retinol dehydrogenase (EC 1.1.1.300). Genes: Rdh10 (URIAAL_R04693, A0A7L3TYZ7)
  all-trans-retinol + NADP(+) = all-trans-retinal + NADPH + H(+) [RHEA:25033]

Pathway: retinol metabolism (cofactor metabolism) in Uria aalge.
